Organism: Enterococcus hirae ATCC 9790. Proteins placed by automatic annotation (unreviewed entries).

Sub-pathway: IMP from hypoxanthine
Step 1 of 1: hypoxanthine phosphoribosyltransferase (EC 2.4.2.8). Genes: EHR_05800 (I6S0H1)
  GMP + diphosphate = guanine + 5-phospho-alpha-D-ribose 1-diphosphate [RHEA:25424]
  IMP + diphosphate = hypoxanthine + 5-phospho-alpha-D-ribose 1-diphosphate [RHEA:17973]

Pathway: IMP biosynthesis via salvage pathway (purine metabolism) in Enterococcus hirae ATCC 9790.
